Lipopolysaccharide biosynthesis - Tunturiibacter empetritectus
KEGG pathway temp00540
Organism: Tunturiibacter empetritectus (Prokaryotes > Bacteria > Acidobacteriota > Tunturiibacter)
The steps and any description are KEGG's general ones. This genome's genes are matched to them by orthology.
Only part of this genome's gene assignments is listed here.
Class: Metabolism > Glycan biosynthesis and metabolism

[KDO2-lipid A biosynthesis, Raetz pathway, LpxL-LpxM type (module M00060, partly present)]
1) UDP-N-acetyl-alpha-D-glucosamine => UDP-3-O-(3-hydroxytetradecanoyl)-N-acetylglucosamine. (3R)-3-Hydroxytetradecanoyl-[acyl-carrier protein] + UDP-N-acetyl-alpha-D-glucosamine <=> Acyl-carrier protein + UDP-3-O-(3-hydroxytetradecanoyl)-N-acetylglucosamine (R04567, EC 2.3.1.129). Catalysed by UDP-N-acetylglucosamine acyltransferase: lpxA (RBB75_09180).
2) UDP-3-O-(3-hydroxytetradecanoyl)-N-acetylglucosamine => UDP-3-O-(3-hydroxytetradecanoyl)-D-glucosamine. UDP-3-O-(3-hydroxytetradecanoyl)-N-acetylglucosamine + H2O <=> UDP-3-O-(3-hydroxytetradecanoyl)-D-glucosamine + Acetate (R04587, EC 3.5.1.108). Catalysed by UDP-3-O-[3-hydroxymyristoyl] N-acetylglucosamine deacetylase: lpxC (RBB75_07050).
3) UDP-3-O-(3-hydroxytetradecanoyl)-D-glucosamine => UDP-2,3-bis(3-hydroxytetradecanoyl)glucosamine. UDP-3-O-(3-hydroxytetradecanoyl)-D-glucosamine + (3R)-3-Hydroxytetradecanoyl-[acyl-carrier protein] <=> UDP-2,3-bis(3-hydroxytetradecanoyl)glucosamine + Acyl-carrier protein (R04550, EC 2.3.1.191). Catalysed by UDP-3-O-[3-hydroxymyristoyl] glucosamine N-acyltransferase: lpxD (RBB75_02835), lpxD (RBB75_18135).
4) UDP-2,3-bis(3-hydroxytetradecanoyl)glucosamine => Lipid X. UDP-2,3-bis(3-hydroxytetradecanoyl)glucosamine + H2O <=> UMP + Lipid X (R04549, EC 3.6.1.54). Catalysed by UDP-2,3-diacylglucosamine hydrolase: lpxI (RBB75_09170).
5) UDP-2,3-bis(3-hydroxytetradecanoyl)glucosamine + Lipid X => Lipid A disaccharide. UDP-2,3-bis(3-hydroxytetradecanoyl)glucosamine + Lipid X <=> UDP + Lipid A disaccharide (R04606, EC 2.4.1.182). Catalysed by lipid-A-disaccharide synthase: lpxB (RBB75_16810).
6) Lipid A disaccharide => 2,3,2'3'-Tetrakis(3-hydroxytetradecanoyl)-D-glucosaminyl-1,6-beta-D-glucosamine 1,4'-bisphosphate. ATP + Lipid A disaccharide <=> ADP + 2,3,2'3'-Tetrakis(3-hydroxytetradecanoyl)-D-glucosaminyl-1,6-beta-D-glucosamine 1,4'-bisphosphate (R04657, EC 2.7.1.130). Catalysed by tetraacyldisaccharide 4'-kinase: lpxK (RBB75_03415).
7) 2,3,2'3'-Tetrakis(3-hydroxytetradecanoyl)-D-glucosaminyl-1,6-beta-D-glucosamine 1,4'-bisphosphate => 3-Deoxy-D-manno-octulosonyl-lipid IV(A). Reaction R04658.
8) 3-Deoxy-D-manno-octulosonyl-lipid IV(A) => KDO2-lipid IVA. Reaction R05074.
9) KDO2-lipid IVA => Lauroyl-KDO2-lipid IV(A). Reaction R05146.
10) Lauroyl-KDO2-lipid IV(A) => KDO2-lipid A. Reaction R05075.
